AMP biosynthesis via salvage pathway in Aspergillus phoenicis ATCC 13157

Class: Purine metabolism. Proteins placed by automatic annotation (unreviewed entries).

Sub-pathway: AMP from adenine
Step 1 of 1: adenine phosphoribosyltransferase (EC 2.4.2.7). Genes: M752DRAFT_327112 (A0A370PKA6)
  AMP + diphosphate = 5-phospho-alpha-D-ribose 1-diphosphate + adenine [RHEA:16609]

Sub-pathway: AMP from adenosine
Step 1 of 1: adenosine kinase (EC 2.7.1.20). Genes: M752DRAFT_255017 (A0A370PCX9)
  adenosine + ATP = AMP + ADP + H(+) [RHEA:20824]
